Organism: Tarenaya hassleriana
Source: MapMan bin assignment (PLAZA 5.0)

Component Mic60 (1):
THA.LOC104807708

Component Mic10 (2):
THA.LOC104800135, THA.LOC104809727

Component DGS1 (1):
THA.LOC104799144

MapMan bin: Lipid metabolism > glycerolipid biosynthesis > phosphatidylethanolamine > mitochondrial phosphatidylserine decarboxylation pathway > membrane juxtaposition-dependent route > MICOS complex
Identifier: 5.2.4.3.2.1
Parent bin: Lipid metabolism > glycerolipid biosynthesis > phosphatidylethanolamine > mitochondrial phosphatidylserine decarboxylation pathway > membrane juxtaposition-dependent route
Child terms with annotated genes: Lipid metabolism > glycerolipid biosynthesis > phosphatidylethanolamine > mitochondrial phosphatidylserine decarboxylation pathway > membrane juxtaposition-dependent route > MICOS complex > component Mic60 (1); Lipid metabolism > glycerolipid biosynthesis > phosphatidylethanolamine > mitochondrial phosphatidylserine decarboxylation pathway > membrane juxtaposition-dependent route > MICOS complex > component Mic10 (2); Lipid metabolism > glycerolipid biosynthesis > phosphatidylethanolamine > mitochondrial phosphatidylserine decarboxylation pathway > membrane juxtaposition-dependent route > MICOS complex > component DGS1 (1)
